Valine, leucine and isoleucine biosynthesis - Kineothrix sp. MB12-C1
KEGG pathway kib00290
Organism: Kineothrix sp. MB12-C1 (Prokaryotes > Bacteria > Clostridia > Kineothrix)
The steps and any description are KEGG's general ones. This genome's genes are matched to them by orthology.
Only part of this genome's gene assignments is listed here.
Class: Metabolism > Amino acid metabolism

Valine/isoleucine biosynthesis, pyruvate => valine / 2-oxobutanoate => isoleucine (module M00019, complete in this genome):
(1) Pyruvate => (S)-2-Acetolactate. (S)-2-Acetolactate + CO2 <=> 2 Pyruvate (R00226, EC 2.2.1.6). Catalysed by acetolactate synthase I/II/III large subunit: ilvB (RBB56_00825), ilvB (RBB56_16945); acetolactate synthase I/III small subunit: ilvN (RBB56_00815), ilvN (RBB56_00820).
(2) (S)-2-Acetolactate <=> 3-Hydroxy-3-methyl-2-oxobutanoic acid (R05071, EC 1.1.1.86). Catalysed by ketol-acid reductoisomerase: ilvC (RBB56_00810).
(3) 3-Hydroxy-3-methyl-2-oxobutanoic acid <=> (R)-2,3-Dihydroxy-3-methylbutanoate. (R)-2,3-Dihydroxy-3-methylbutanoate + NADP+ <=> 3-Hydroxy-3-methyl-2-oxobutanoic acid + NADPH + H+ (R04440, EC 1.1.1.86). Catalysed by ketol-acid reductoisomerase: ilvC.
* Alternative to steps 2-3: (S)-2-Acetolactate => (R)-2,3-Dihydroxy-3-methylbutanoate. (R)-2,3-Dihydroxy-3-methylbutanoate + NADP+ <=> (S)-2-Acetolactate + NADPH + H+ (R04439, EC 1.1.1.86). Catalysed by ketol-acid reductoisomerase: ilvC.
(4) (R)-2,3-Dihydroxy-3-methylbutanoate => 3-Methyl-2-oxobutanoic acid. (R)-2,3-Dihydroxy-3-methylbutanoate <=> 3-Methyl-2-oxobutanoic acid + H2O (R04441, EC 4.2.1.9). Catalysed by dihydroxy-acid dehydratase: ilvD (RBB56_09775), ilvD (RBB56_16940).
(5) 3-Methyl-2-oxobutanoic acid => L-Valine. Reaction R01214.
(6) New starting compound: 2-Oxobutanoate => (S)-2-Aceto-2-hydroxybutanoate. Pyruvate + 2-Oxobutanoate <=> (S)-2-Aceto-2-hydroxybutanoate + CO2 (R08648, EC 2.2.1.6). Catalysed by acetolactate synthase I/II/III large subunit: ilvB; acetolactate synthase I/III small subunit: ilvN.
(7) (S)-2-Aceto-2-hydroxybutanoate <=> (R)-3-Hydroxy-3-methyl-2-oxopentanoate (R05069, EC 1.1.1.86). Catalysed by ketol-acid reductoisomerase: ilvC.
(8) (R)-3-Hydroxy-3-methyl-2-oxopentanoate <=> (R)-2,3-Dihydroxy-3-methylpentanoate. (R)-2,3-Dihydroxy-3-methylpentanoate + NADP+ <=> (R)-3-Hydroxy-3-methyl-2-oxopentanoate + NADPH + H+ (R05068, EC 1.1.1.86). Catalysed by ketol-acid reductoisomerase: ilvC.
(9) (R)-2,3-Dihydroxy-3-methylpentanoate => (S)-3-Methyl-2-oxopentanoic acid. (R)-2,3-Dihydroxy-3-methylpentanoate <=> (S)-3-Methyl-2-oxopentanoic acid + H2O (R05070, EC 4.2.1.9). Catalysed by dihydroxy-acid dehydratase: ilvD.
(10) (S)-3-Methyl-2-oxopentanoic acid => L-Isoleucine. Reaction R02199.

Leucine biosynthesis, 2-oxoisovalerate => 2-oxoisocaproate (module M00432, complete in this genome):
(1) 3-Methyl-2-oxobutanoic acid + Acetyl-CoA => alpha-Isopropylmalate. Reaction R01213.
(2) alpha-Isopropylmalate <=> (2R,3S)-3-Isopropylmalate. alpha-Isopropylmalate <=> 2-Isopropylmaleate + H2O (R03968, EC 4.2.1.33). Catalysed by 3-isopropylmalate/(R)-2-methylmalate dehydratase large subunit: leuC (RBB56_00795); 3-isopropylmalate/(R)-2-methylmalate dehydratase small subunit: leuD (RBB56_00790). Then: (2R,3S)-3-Isopropylmalate <=> 2-Isopropylmaleate + H2O (R04001, EC 4.2.1.33). Catalysed by 3-isopropylmalate/(R)-2-methylmalate dehydratase large subunit: leuC; 3-isopropylmalate/(R)-2-methylmalate dehydratase small subunit: leuD.
(3) (2R,3S)-3-Isopropylmalate => 4-Methyl-2-oxopentanoate. (2R,3S)-3-Isopropylmalate + NAD+ <=> (2S)-2-Isopropyl-3-oxosuccinate + NADH + H+ (R04426, EC 1.1.1.85). Catalysed by 3-isopropylmalate dehydrogenase: leuB (RBB56_16935). Then: 4-Methyl-2-oxopentanoate + CO2 <=> (2S)-2-Isopropyl-3-oxosuccinate (R01652). Non-enzymatic.

Isoleucine biosynthesis, pyruvate => 2-oxobutanoate (module M00535, partly present):
(1) Pyruvate => (R)-2-Methylmalate. Reaction R07399.
(2) (R)-2-Methylmalate => 2-Methylmaleate. (R)-2-Methylmalate <=> 2-Methylmaleate + H2O (R03896, EC 4.2.1.35). Catalysed by 3-isopropylmalate/(R)-2-methylmalate dehydratase large subunit: leuC; 3-isopropylmalate/(R)-2-methylmalate dehydratase small subunit: leuD.
(3) 2-Methylmaleate => D-erythro-3-Methylmalate. 2-Methylmaleate + H2O <=> D-erythro-3-Methylmalate (R03898, EC 4.2.1.35). Catalysed by 3-isopropylmalate/(R)-2-methylmalate dehydratase large subunit: leuC; 3-isopropylmalate/(R)-2-methylmalate dehydratase small subunit: leuD.
(4) D-erythro-3-Methylmalate => 2-Oxobutanoate. 2-Oxobutanoate + CO2 + NADH + H+ <=> D-erythro-3-Methylmalate + NAD+ (R00994, EC 1.1.1.85). Catalysed by 3-isopropylmalate dehydrogenase: leuB.

Further reactions:
* L-Threonine => 2-Oxobutanoate. L-Threonine <=> 2-Oxobutanoate + Ammonia (R00996, EC 4.3.1.19). Catalysed by threonine dehydratase: ilvA (RBB56_17825).
* 3-Methyl-2-oxobutanoic acid <=> L-Valine. L-Valine + Pyruvate <=> 3-Methyl-2-oxobutanoic acid + L-Alanine (R01215, EC 2.6.1.66). Catalysed by alanine-synthesizing transaminase: RBB56_06475.

Modules complete in this genome:
* Valine/isoleucine biosynthesis, pyruvate => valine / 2-oxobutanoate => isoleucine (M00019)
* Isoleucine biosynthesis, threonine => 2-oxobutanoate => isoleucine (M00570)
* Leucine biosynthesis, 2-oxoisovalerate => 2-oxoisocaproate (M00432)
